MapMan bin: Cytoskeleton organisation > microtubular network > microtubule Tubulin heterodimer formation > Augmin gamma-Tubulin Ring Complex recruiting complex > component AUG2
Species: Calamus simplicifolius
Database: MapMan bin assignment (PLAZA 5.0)
Identifier: 20.1.2.2.2
Parent bin: Cytoskeleton organisation > microtubular network > microtubule Tubulin heterodimer formation > Augmin gamma-Tubulin Ring Complex recruiting complex

Genes assigned to this bin (3):
- CALSI_Maker00050938
- CALSI_Maker00050921
- CALSI_Maker00031901
